Valine, leucine and isoleucine degradation in Streptomyces violaceusniger Tu 4113
Subsystem of KBase model GCF_000147815.2, a genome-scale metabolic model of Streptomyces violaceusniger Tu 4113. It holds 25 reactions and 55 genes.
The model file names no subsystems; reactions are grouped by the subsystem or pathway that their identifiers have in BiGG, VMH, KEGG or MetaCyc, so a group may be only a fragment of its pathway.

reaction | equation | compartment | EC | gene rule | PMID
rxn02933_c0: (2S,3S)-3-hydroxy-2-methylbutanoyl-CoA:NAD+ oxidoreductase | NAD + 2-methyl-3-hydroxy-butyryl-CoA <=> NADH + H+ + 2-Methylacetoacetyl-CoA | cytosol | 1.1.1.178, 1.1.1.35 | STRVI_RS29270 and STRVI_RS13120 and STRVI_RS10035 and STRVI_RS17250 and STRVI_RS11045 and STRVI_RS12610 and STRVI_RS03960 and STRVI_RS20275 and STRVI_RS31615 and STRVI_RS03955 and STRVI_RS07075 and STRVI_RS27325 | -
rxn00676_c0: acetyl-CoA:propanoyl-CoA 2-C-acetyltransferase | Acetyl-CoA + Propionyl-CoA <=> CoA + 2-Methylacetoacetyl-CoA | cytosol | 2.3.1.16, 2.3.1.9 | STRVI_RS10040 and STRVI_RS12605 and STRVI_RS17465 and STRVI_RS15090 and STRVI_RS07140 and STRVI_RS39980 and STRVI_RS36005 | -
rxn01925_c0: 2-methylpropanoyl-CoA:enzyme N6-(dihydrolipoyl)lysine S-(2-methylpropanoyl)transferase | Dihydrolipoamide + Isobutyryl-CoA <=> CoA + S-(2-Methylpropionyl)-dihydrolipoamide | cytosol | 2.3.1.168 | STRVI_RS33950 and STRVI_RS00330 and STRVI_RS00260 | -
rxn07431_c0: rxn07431 | Lipoamide + 2-Methyl-1-hydroxypropyl-TPP <=> TPP + S-(2-Methylpropionyl)-dihydrolipoamide | cytosol | 1.2.4.4 | STRVI_RS00255 and STRVI_RS00250 | -
rxn07434_c0: rxn07434 | TPP + H+ + 3MOP => CO2 + 2-Methyl-1-hydroxybutyl-TPP | cytosol | 1.2.4.4 | STRVI_RS00255 and STRVI_RS00250 | -
rxn07435_c0: rxn07435 | Lipoamide + 2-Methyl-1-hydroxybutyl-TPP <=> TPP + S-(2-Methylbutanoyl)-dihydrolipoamide-E | cytosol | 1.2.4.4 | STRVI_RS00255 and STRVI_RS00250 | -
rxn07433_c0: rxn07433 | Lipoamide + 3-Methyl-1-hydroxybutyl-TPP <=> TPP + S-(3-Methylbutanoyl)-dihydrolipoamide-E | cytosol | 1.2.4.4 | STRVI_RS00255 and STRVI_RS00250 | -
rxn07430_c0: rxn07430 | TPP + H+ + 3-Methyl-2-oxobutanoate => CO2 + 2-Methyl-1-hydroxypropyl-TPP | cytosol | 1.2.4.4 | STRVI_RS00255 and STRVI_RS00250 | -
rxn07432_c0: rxn07432 | TPP + H+ + 4MOP => CO2 + 3-Methyl-1-hydroxybutyl-TPP | cytosol | 1.2.4.4 | STRVI_RS00255 and STRVI_RS00250 | -
rxn06586_c0: 3-methylbutanoyl-CoA:enzyme N6-(dihydrolipoyl)lysine S-(3-methylbutanoyl)transferase | Dihydrolipoamide + Isovaleryl-CoA <=> CoA + S-(3-Methylbutanoyl)-dihydrolipoamide-E | cytosol | 2.3.1.168 | STRVI_RS33950 and STRVI_RS00330 and STRVI_RS00260 | -
rxn06335_c0: (S)-2-methylbutanoyl-CoA:enzyme N6-(dihydrolipoyl)lysine S-(2-methylbutanoyl)transferase | Dihydrolipoamide + 2-Methylbutyryl-CoA <=> CoA + S-(2-Methylbutanoyl)-dihydrolipoamide-E | cytosol | 2.3.1.168 | STRVI_RS33950 and STRVI_RS00330 and STRVI_RS00260 | -
rxn01504_c0: (S)-3-Hydroxy-3-methylglutaryl-CoA hydro-lyase (trans-3-methylglutaconyl-CoA-forming) | HMG-CoA <=> H2O + 3-Methylglutaconyl-CoA | cytosol | 4.2.1.18 | STRVI_RS40155 | -
rxn02889_c0: 3-Methylcrotonoyl-CoA:carbon-dioxide ligase (ADP-forming) | ATP + H2CO3 + Dimethylacryloyl-CoA <=> ADP + Phosphate + H+ + 3-Methylglutaconyl-CoA | cytosol | 6.4.1.4 | (STRVI_RS38040 and STRVI_RS41090) or (STRVI_RS41095 and STRVI_RS38035) | -
rxn01575_c0: L-Isoleucine:2-oxoglutarate aminotransferase | 2-Oxoglutarate + L-Isoleucine <=> L-Glutamate + 3MOP | cytosol | 2.6.1.42 | STRVI_RS08005 | -
rxn00903_c0: L-Valine:2-oxoglutarate aminotransferase | 2-Oxoglutarate + L-Valine <=> L-Glutamate + 3-Methyl-2-oxobutanoate | cytosol | 2.6.1.42, 2.6.1.6 | STRVI_RS08005 | -
rxn00806_c0: L-Leucine:2-oxoglutarate aminotransferase | 2-Oxoglutarate + L-Leucine <=> L-Glutamate + 4MOP | cytosol | 2.6.1.42, 2.6.1.6, 2.6.1.67 | STRVI_RS08005 | -
rxn00804_c0: L-leucine:NAD+ oxidoreductase(deaminating) | H2O + NAD + L-Leucine <=> NADH + NH3 + H+ + 4MOP | cytosol | 1.4.1.9 | STRVI_RS15200 and STRVI_RS01425 | -
rxn01045_c0: L-Valine:NAD+ oxidoreductase(deaminating) | H2O + NAD + L-Valine <=> NADH + NH3 + H+ + 3-Methyl-2-oxobutanoate | cytosol | 1.4.1.-, 1.4.1.23, 1.4.1.9 | STRVI_RS15200 and STRVI_RS01425 | -
rxn02949_c0: (S)-3-Hydroxyisobutyryl-CoA hydro-lyase | H2O + Methacrylyl-CoA <=> (S)-3-Hydroxyisobutyryl-CoA | cytosol | 4.2.1.17 | STRVI_RS05960 and STRVI_RS22540 and STRVI_RS28150 and STRVI_RS29255 and STRVI_RS03630 and STRVI_RS15085 and STRVI_RS15045 and STRVI_RS07570 and STRVI_RS10035 and STRVI_RS46325 and STRVI_RS26720 and STRVI_RS32365 and STRVI_RS17425 and STRVI_RS11260 and STRVI_RS20010 and STRVI_RS12675 | -
rxn03433_c0: (S)-3-Hydroxyisobutyryl-CoA hydrolase | H2O + (S)-3-Hydroxyisobutyryl-CoA => CoA + H+ + 3-Hydroxyisobutyrate | cytosol | 3.1.2.4 | STRVI_RS25710 | -
rxn02934_c0: (2S,3S)-3-Hydroxy-2-methylbutanoyl-CoA hydro-liase | 2-methyl-3-hydroxy-butyryl-CoA <=> H2O + Tiglyl-CoA | cytosol | 4.2.1.17 | (STRVI_RS05960 and STRVI_RS22540 and STRVI_RS28150 and STRVI_RS29255 and STRVI_RS03630 and STRVI_RS15085 and STRVI_RS15045 and STRVI_RS07570 and STRVI_RS10035 and STRVI_RS46325 and STRVI_RS26720 and STRVI_RS32365 and STRVI_RS17425 and STRVI_RS11260 and STRVI_RS20010 and STRVI_RS12675) or STRVI_RS12610 | -
rxn01996_c0: Methylmalonyl-CoA epimerase | L-methylmalonyl-CoA <=> D-methylmalonyl-CoA | cytosol | 5.1.99.1 | STRVI_RS07135 | -
rxn02866_c0: 3-Methylbutanoyl-CoA:(acceptor) 2,3-oxidoreductase | FADH2 + Dimethylacryloyl-CoA => FAD + H+ + Isovaleryl-CoA | cytosol | 1.3.8.4, 1.3.99.10, 1.3.99.3 | STRVI_RS38050 | -
rxn02925_c0: L-Alanine:3-oxopropanoate aminotransferase | L-Alanine + 3-Oxo-2-methylpropanoate <=> Pyruvate + L-3-Amino-isobutyrate | cytosol | 2.6.1.18 | STRVI_RS08565 | -
rxn00602_c0: (R)-Methylmalonyl-CoA CoA-carbonylmutase | L-methylmalonyl-CoA <=> Succinyl-CoA | cytosol | 5.4.99.2 | STRVI_RS07200 and STRVI_RS17155 and STRVI_RS40560 and STRVI_RS29275 | -